FMN biosynthesis in Planotetraspora silvatica

Class: Cofactor biosynthesis. Proteins placed by automatic annotation (unreviewed entries).

Sub-pathway: FMN from riboflavin (ATP route)
Step 1 of 1: riboflavin kinase (EC 2.7.1.26); FAD synthase (EC 2.7.7.2). Genes: Psi02_51840 (A0A8J3UQ81)
  riboflavin + ATP = FMN + ADP + H(+) [RHEA:14357]
  FMN + ATP + H(+) = FAD + diphosphate [RHEA:17237]
